Pathway: Carbon fixation pathways in prokaryotes - Methanobacterium aridiramus
KEGG pathway mrid00720
Organism: Methanobacterium aridiramus (Prokaryotes > Archaea > Methanobacteriota > Methanobacterium)
Genes are placed on KEGG's reference pathway by orthology. The organism may not use every step.
Only part of this genome's gene assignments is listed here.
Class: Metabolism > Energy metabolism

Incomplete reductive citrate cycle, acetyl-CoA => oxoglutarate (module M00620, complete in this genome)
1. Acetyl-CoA => Pyruvate. 2 Reduced ferredoxin + Acetyl-CoA + CO2 + 2 H+ <=> 2 Oxidized ferredoxin + Pyruvate + CoA (R01196, EC 1.2.7.1). Catalysed by pyruvate ferredoxin oxidoreductase alpha subunit: porA (FGU46_07200); pyruvate ferredoxin oxidoreductase gamma subunit: FGU46_07210.
2. Pyruvate => Oxaloacetate. ATP + Pyruvate + HCO3- <=> ADP + Orthophosphate + Oxaloacetate (R00344, EC 6.4.1.1). Catalysed by pyruvate carboxylase subunit B: oadA (FGU46_06685).
3. Oxaloacetate => (S)-Malate. (S)-Malate + NAD+ <=> Oxaloacetate + NADH + H+ (R00342, EC 1.1.1.37). Catalysed by malate dehydrogenase: FGU46_07780.
4. (S)-Malate <=> Fumarate. Reaction R01082.
5. Fumarate <=> Succinate. Reaction R10660.
6. Succinate => Succinyl-CoA. ATP + Succinate + CoA <=> ADP + Orthophosphate + Succinyl-CoA (R00405, EC 6.2.1.5). Catalysed by succinyl-CoA synthetase alpha subunit: sucD (FGU46_08090); succinyl-CoA synthetase beta subunit: sucC (FGU46_04040).
7. Succinyl-CoA => 2-Oxoglutarate. Reaction R01197.

Further reactions
* Acetoacetyl-CoA => Acetyl-CoA. 2 Acetyl-CoA <=> CoA + Acetoacetyl-CoA (R00238, EC 2.3.1.9). Catalysed by acetyl-CoA C-acetyltransferase: FGU46_01370.
* CO + 5-Methyltetrahydrofolate => Acetyl-CoA + Tetrahydrofolate. Tetrahydrofolate + Acetyl-CoA <=> 5-Methyltetrahydrofolate + CoA + CO (R10243, EC 2.1.1.258, 2.3.1.169). Catalysed by acetyl-CoA decarbonylase/synthase, CODH/ACS complex subunit delta: FGU46_07090.
* Acetate => Acetyl-CoA. ATP + Acetate + CoA <=> AMP + Diphosphate + Acetyl-CoA (R00235, EC 6.2.1.1). Catalysed by acetyl-CoA synthetase: FGU46_04245.

Modules complete in this genome
* Incomplete reductive citrate cycle, acetyl-CoA => oxoglutarate (M00620)
